Organism: Nitrogeniibacter mangrovi M9-3-2, genome GCF_010983895.1 (Betaproteobacteria); 17 of 20 orthologous groups of one pathway present.

- PurF, Glutamine phosphoribosylpyrophosphate amidotransferase (COG0034; EC 2.4.2.14): G3580_RS11345 (WP_173765589.1, 511 aa)
- PurD, Phosphoribosylamine-glycine ligase (COG0151; EC 6.3.4.13): G3580_RS05495 (WP_173764309.1, 422 aa)
- PurN, Folate-dependent phosphoribosylglycinamide formyltransferase (COG0299; EC 2.1.2.2): G3580_RS11985 (WP_173765808.1, 213 aa)
- PurT, Formate-dependent phosphoribosylglycinamide formyltransferase (COG0027; EC 2.1.2.-): G3580_RS12405 (WP_173765960.1, 398 aa)
- PurU, Formyltetrahydrofolate hydrolase (COG0788; EC 3.5.1.10): G3580_RS05340 (WP_173764280.1, 286 aa), G3580_RS18385 (WP_173767989.1, 291 aa)
- PurL1, Phosphoribosylformylglycinamidine (FGAM) synthase, synthetase domain (COG0046; EC 6.3.5.3): G3580_RS09590 (WP_173765032.1, 1307 aa)
- PurL2, Phosphoribosylformylglycinamidine (FGAM) synthase, glutamine amidotransferase domain (COG0047; EC 6.3.5.3): G3580_RS09590 (WP_173765032.1, 1307 aa)
- PurM, Phosphoribosylaminoimidazole (AIR) synthetase (COG0150; EC 6.3.3.1): G3580_RS12895 (WP_173766114.1, 346 aa)
- PurK, Phosphoribosylaminoimidazole carboxylase (NCAIR synthetase) (COG0026; EC 6.3.4.18): G3580_RS13735 (WP_173766392.1, 386 aa)
- PurE, Phosphoribosylcarboxyaminoimidazole (NCAIR) mutase (COG0041; EC 5.4.99.18): G3580_RS13740 (WP_173766393.1, 167 aa)
- PurC, Phosphoribosylaminoimidazole-succinocarboxamide (SAICAR) synthase (COG0152; EC 6.3.2.6): G3580_RS05595 (WP_173764327.1, 311 aa)
- PurB, Adenylosuccinate lyase (COG0015; EC 4.3.2.2): G3580_RS09920 (WP_173765096.1, 452 aa), G3580_RS14670 (WP_228720681.1, 458 aa)
- PurH, Phosphoribosylaminoimidazolecarboxamide formyltransferase (AICAR transformylase) (COG0138; EC 2.1.2.3): G3580_RS05500 (WP_173764310.1, 525 aa)
- PurA, Adenylosuccinate synthase (COG0104; EC 6.3.4.4): G3580_RS13620 (WP_173766352.1, 436 aa)
- GuaB, IMP dehydrogenase/GMP reductase (COG0516; EC 1.1.1.205): G3580_RS10090 (WP_173765154.1, 486 aa)
- GuaA1, GMP synthase, glutamine amidotransferase domain (COG0518; EC 6.3.5.2): G3580_RS10085 (WP_173765153.1, 520 aa), G3580_RS19535 (WP_173768400.1, 235 aa)
- GuaA2, GMP synthase, PP-ATPase domain/subunit (COG0519; EC 6.3.5.2): G3580_RS10085 (WP_173765153.1, 520 aa)
Not found in this genome: PurS (COG1828), PurP (COG1759), PurO (COG3363)

Pathway or system: Purine biosynthesis.
